Organism: Arabidopsis thaliana
Source: MapMan bin assignment (Mercator4 X4, Ensembl Plants 39)

Genes assigned to this bin (9):
ARR11, RR1, RR10, RR12, RR13, RR14, RR18, RR19, RR21

MapMan bin: Phytohormones > cytokinin > perception and signal transduction > B-type ARR response activator
Identifier: 11.4.2.4
Parent bin: Phytohormones > cytokinin > perception and signal transduction
